Regulon: Cc10_g07850 targets (part 3 of 3)
Species: Coffea canephora
Database: PlantRegMap
Method: promoter scan with the factor's binding motif, no further support

Genes with the motif in their promoter, continued:
Cc07_g00040, Cc07_g00070, Cc07_g00150, Cc07_g00410, Cc07_g00470, Cc07_g00500, Cc07_g00520, Cc07_g00540, Cc07_g00560, Cc07_g00570, Cc07_g00610, Cc07_g00620, Cc07_g00660, Cc07_g00680, Cc07_g00740, Cc07_g00750, Cc07_g00760, Cc07_g00780, Cc07_g00800, Cc07_g00850, Cc07_g00860, Cc07_g00870, Cc07_g00880, Cc07_g00890, Cc07_g00920,
Cc07_g00990, Cc07_g01000, Cc07_g01010, Cc07_g01020, Cc07_g01050, Cc07_g01060, Cc07_g01080, Cc07_g01110, Cc07_g01120, Cc07_g01160, Cc07_g01170, Cc07_g01180, Cc07_g01200, Cc07_g01210, Cc07_g01220, Cc07_g01240, Cc07_g01250, Cc07_g01260, Cc07_g01290, Cc07_g01300, Cc07_g01330, Cc07_g01370, Cc07_g01380, Cc07_g01400, Cc07_g01460,
Cc07_g01540, Cc07_g01570, Cc07_g01590, Cc07_g01710, Cc07_g01760, Cc07_g01780, Cc07_g01820, Cc07_g01830, Cc07_g01870, Cc07_g01910, Cc07_g01930, Cc07_g01990, Cc07_g02030, Cc07_g02040, Cc07_g02050, Cc07_g02060, Cc07_g02080, Cc07_g02110, Cc07_g02140, Cc07_g02170, Cc07_g02190, Cc07_g02200, Cc07_g02210, Cc07_g02220, Cc07_g02270,
Cc07_g02340, Cc07_g02360, Cc07_g02380, Cc07_g02390, Cc07_g02410, Cc07_g02450, Cc07_g02460, Cc07_g02470, Cc07_g02490, Cc07_g02510, Cc07_g02590, Cc07_g02600, Cc07_g02610, Cc07_g02730, Cc07_g02780, Cc07_g02810, Cc07_g02830, Cc07_g02840, Cc07_g02870, Cc07_g02940, Cc07_g02960, Cc07_g02990, Cc07_g03000, Cc07_g03080, Cc07_g03100,
Cc07_g03150, Cc07_g03170, Cc07_g03200, Cc07_g03240, Cc07_g03270, Cc07_g03330, Cc07_g03340, Cc07_g03370, Cc07_g03430, Cc07_g03470, Cc07_g03490, Cc07_g03550, Cc07_g03600, Cc07_g03610, Cc07_g03640, Cc07_g03710, Cc07_g03790, Cc07_g03860, Cc07_g03890, Cc07_g03910, Cc07_g03920, Cc07_g04030, Cc07_g04040, Cc07_g04110, Cc07_g04120,
Cc07_g04160, Cc07_g04170, Cc07_g04180, Cc07_g04220, Cc07_g04260, Cc07_g04270, Cc07_g04280, Cc07_g04330, Cc07_g04350, Cc07_g04370, Cc07_g04380, Cc07_g04400, Cc07_g04420, Cc07_g04450, Cc07_g04550, Cc07_g04560, Cc07_g04580, Cc07_g04600, Cc07_g04660, Cc07_g04670, Cc07_g04690, Cc07_g04720, Cc07_g04750, Cc07_g04850, Cc07_g04870,
Cc07_g04940, Cc07_g04990, Cc07_g05030, Cc07_g05040, Cc07_g05050, Cc07_g05070, Cc07_g05110, Cc07_g05130, Cc07_g05150, Cc07_g05170, Cc07_g05210, Cc07_g05250, Cc07_g05300, Cc07_g05330, Cc07_g05340, Cc07_g05360, Cc07_g05370, Cc07_g05380, Cc07_g05390, Cc07_g05450, Cc07_g05560, Cc07_g05670, Cc07_g05690, Cc07_g05710, Cc07_g05760,
Cc07_g05830, Cc07_g05850, Cc07_g05980, Cc07_g06000, Cc07_g06020, Cc07_g06030, Cc07_g06140, Cc07_g06180, Cc07_g06200, Cc07_g06220, Cc07_g06240, Cc07_g06260, Cc07_g06270, Cc07_g06280, Cc07_g06290, Cc07_g06300, Cc07_g06310, Cc07_g06340, Cc07_g06350, Cc07_g06440, Cc07_g06450, Cc07_g06460, Cc07_g06560, Cc07_g06600, Cc07_g06620,
Cc07_g06680, Cc07_g06740, Cc07_g06750, Cc07_g06790, Cc07_g06810, Cc07_g06860, Cc07_g06900, Cc07_g06970, Cc07_g06980, Cc07_g07010, Cc07_g07050, Cc07_g07090, Cc07_g07100, Cc07_g07120, Cc07_g07190, Cc07_g07250, Cc07_g07260, Cc07_g07280, Cc07_g07300, Cc07_g07330, Cc07_g07340, Cc07_g07350, Cc07_g07360, Cc07_g07400, Cc07_g07420,
Cc07_g07440, Cc07_g07450, Cc07_g07520, Cc07_g07540, Cc07_g07560, Cc07_g07590, Cc07_g07600, Cc07_g07650, Cc07_g07670, Cc07_g07680, Cc07_g07750, Cc07_g07990, Cc07_g08010, Cc07_g08090, Cc07_g08120, Cc07_g08190, Cc07_g08200, Cc07_g08220, Cc07_g08480, Cc07_g08610, Cc07_g08640, Cc07_g08660, Cc07_g08680, Cc07_g08750, Cc07_g08760,
Cc07_g08840, Cc07_g09030, Cc07_g09050, Cc07_g09130, Cc07_g09180, Cc07_g09220, Cc07_g09290, Cc07_g09340, Cc07_g09350, Cc07_g09360, Cc07_g09420, Cc07_g09460, Cc07_g09510, Cc07_g09520, Cc07_g09540, Cc07_g09550, Cc07_g09580, Cc07_g09620, Cc07_g09640, Cc07_g09680, Cc07_g09730, Cc07_g09830, Cc07_g10030, Cc07_g10170, Cc07_g10190,
Cc07_g10250, Cc07_g10300, Cc07_g10330, Cc07_g10370, Cc07_g10410, Cc07_g10420, Cc07_g10440, Cc07_g10460, Cc07_g10470, Cc07_g10500, Cc07_g10510, Cc07_g10520, Cc07_g10540, Cc07_g10650, Cc07_g10660, Cc07_g10720, Cc07_g10740, Cc07_g10750, Cc07_g10840, Cc07_g10900, Cc07_g10960, Cc07_g10990, Cc07_g11040, Cc07_g11070, Cc07_g11090,
Cc07_g11120, Cc07_g11130, Cc07_g11180, Cc07_g11220, Cc07_g11240, Cc07_g11330, Cc07_g11350, Cc07_g11390, Cc07_g11420, Cc07_g11440, Cc07_g11450, Cc07_g11460, Cc07_g11550, Cc07_g11700, Cc07_g11770, Cc07_g11790, Cc07_g11820, Cc07_g11830, Cc07_g11870, Cc07_g11880, Cc07_g11890, Cc07_g12130, Cc07_g12180, Cc07_g12210, Cc07_g12260,
Cc07_g12280, Cc07_g12370, Cc07_g12380, Cc07_g12410, Cc07_g12600, Cc07_g12620, Cc07_g12710, Cc07_g12720, Cc07_g12800, Cc07_g12840, Cc07_g12870, Cc07_g12880, Cc07_g12890, Cc07_g12930, Cc07_g12940, Cc07_g12980, Cc07_g13100, Cc07_g13130, Cc07_g13160, Cc07_g13230, Cc07_g13380, Cc07_g13440, Cc07_g13450, Cc07_g13460, Cc07_g13490,
Cc07_g13540, Cc07_g13590, Cc07_g13600, Cc07_g13710, Cc07_g13720, Cc07_g13740, Cc07_g13760, Cc07_g13780, Cc07_g13810, Cc07_g13840, Cc07_g13880, Cc07_g14030, Cc07_g14080, Cc07_g14100, Cc07_g14150, Cc07_g14190, Cc07_g14200, Cc07_g14280, Cc07_g14300, Cc07_g14330, Cc07_g14490, Cc07_g14500, Cc07_g14560, Cc07_g14600, Cc07_g14630,
Cc07_g14750, Cc07_g14780, Cc07_g14830, Cc07_g14850, Cc07_g14920, Cc07_g15020, Cc07_g15110, Cc07_g15130, Cc07_g15140, Cc07_g15220, Cc07_g15400, Cc07_g15410, Cc07_g15490, Cc07_g15510, Cc07_g15620, Cc07_g15690, Cc07_g15710, Cc07_g15800, Cc07_g16010, Cc07_g16040, Cc07_g16050, Cc07_g16280, Cc07_g16580, Cc07_g16590, Cc07_g16600,
Cc07_g16670, Cc07_g16770, Cc07_g16780, Cc07_g16790, Cc07_g16830, Cc07_g16870, Cc07_g16890, Cc07_g17060, Cc07_g17430, Cc07_g17550, Cc07_g17730, Cc07_g17750, Cc07_g17790, Cc07_g17850, Cc07_g17940, Cc07_g17960, Cc07_g17980, Cc07_g18010, Cc07_g18080, Cc07_g18120, Cc07_g18140, Cc07_g18260, Cc07_g18370, Cc07_g18390, Cc07_g18410,
Cc07_g18440, Cc07_g18520, Cc07_g18560, Cc07_g18590, Cc07_g18600, Cc07_g18700, Cc07_g18710, Cc07_g18760, Cc07_g18830, Cc07_g18850, Cc07_g18860, Cc07_g18900, Cc07_g19000, Cc07_g19070, Cc07_g19080, Cc07_g19120, Cc07_g19150, Cc07_g19160, Cc07_g19170, Cc07_g19180, Cc07_g19240, Cc07_g19250, Cc07_g19280, Cc07_g19410, Cc07_g19440,
Cc07_g19500, Cc07_g19520, Cc07_g19590, Cc07_g19640, Cc07_g19720, Cc07_g19840, Cc07_g19930, Cc07_g20130, Cc07_g20200, Cc07_g20270, Cc07_g20300, Cc07_g20390, Cc07_g20400, Cc07_g20440, Cc07_g20850, Cc07_g21070, Cc07_g21080, Cc07_g21090, Cc07_g21130, Cc07_g21140, Cc07_g21200, Cc07_g21300, Cc07_g21340, Cc07_g21360, Cc07_g21430,
Cc08_g00040, Cc08_g00130, Cc08_g00140, Cc08_g00170, Cc08_g00180, Cc08_g00190, Cc08_g00200, Cc08_g00210, Cc08_g00220, Cc08_g00290, Cc08_g00300, Cc08_g00320, Cc08_g00330, Cc08_g00340, Cc08_g00420, Cc08_g00440, Cc08_g00450, Cc08_g00460, Cc08_g00500, Cc08_g00520, Cc08_g00530, Cc08_g00540, Cc08_g00560, Cc08_g00580, Cc08_g00650,
Cc08_g00680, Cc08_g00730, Cc08_g00840, Cc08_g00860, Cc08_g00910, Cc08_g00930, Cc08_g00960, Cc08_g01060, Cc08_g01080, Cc08_g01130, Cc08_g01280, Cc08_g01310, Cc08_g01320, Cc08_g01330, Cc08_g01340, Cc08_g01390, Cc08_g01550, Cc08_g01570, Cc08_g01630, Cc08_g01700, Cc08_g01780, Cc08_g01790, Cc08_g01890, Cc08_g02100, Cc08_g02110,
Cc08_g02330, Cc08_g02370, Cc08_g02410, Cc08_g02460, Cc08_g02480, Cc08_g02560, Cc08_g02580, Cc08_g02590, Cc08_g02710, Cc08_g02750, Cc08_g02790, Cc08_g02810, Cc08_g02820, Cc08_g02870, Cc08_g02880, Cc08_g02890, Cc08_g02910, Cc08_g02930, Cc08_g02980, Cc08_g03030, Cc08_g03120, Cc08_g03200, Cc08_g03280, Cc08_g03290, Cc08_g03330,
Cc08_g03340, Cc08_g03360, Cc08_g03430, Cc08_g03520, Cc08_g03530, Cc08_g03540, Cc08_g03640, Cc08_g03650, Cc08_g03680, Cc08_g03820, Cc08_g03840, Cc08_g03990, Cc08_g04020, Cc08_g04200, Cc08_g04270, Cc08_g04330, Cc08_g04340, Cc08_g04400, Cc08_g04590, Cc08_g04610, Cc08_g04670, Cc08_g04710, Cc08_g04860, Cc08_g04900, Cc08_g05000,
Cc08_g05190, Cc08_g05230, Cc08_g05250, Cc08_g05450, Cc08_g05460, Cc08_g05530, Cc08_g05610, Cc08_g05640, Cc08_g05670, Cc08_g05750, Cc08_g06100, Cc08_g06110, Cc08_g06130, Cc08_g06320, Cc08_g06340, Cc08_g06420, Cc08_g06560, Cc08_g06670, Cc08_g06770, Cc08_g06830, Cc08_g06840, Cc08_g06860, Cc08_g06880, Cc08_g07000, Cc08_g07150,
Cc08_g07250, Cc08_g07420, Cc08_g07610, Cc08_g07650, Cc08_g07710, Cc08_g07740, Cc08_g07780, Cc08_g07800, Cc08_g07810, Cc08_g07930, Cc08_g07950, Cc08_g07970, Cc08_g08010, Cc08_g08020, Cc08_g08030, Cc08_g08060, Cc08_g08140, Cc08_g08150, Cc08_g08170, Cc08_g08250, Cc08_g08350, Cc08_g08400, Cc08_g08480, Cc08_g08500, Cc08_g08510,
Cc08_g08590, Cc08_g08610, Cc08_g08770, Cc08_g08920, Cc08_g09030, Cc08_g09380, Cc08_g09440, Cc08_g09450, Cc08_g09520, Cc08_g09590, Cc08_g09710, Cc08_g09740, Cc08_g09860, Cc08_g09870, Cc08_g09990, Cc08_g10110, Cc08_g10270, Cc08_g10310, Cc08_g10400, Cc08_g10430, Cc08_g10450, Cc08_g10490, Cc08_g10510, Cc08_g10520, Cc08_g10530,
Cc08_g10550, Cc08_g10640, Cc08_g10680, Cc08_g10690, Cc08_g10810, Cc08_g10820, Cc08_g10910, Cc08_g10940, Cc08_g11050, Cc08_g11070, Cc08_g11130, Cc08_g11140, Cc08_g11160, Cc08_g11240, Cc08_g11260, Cc08_g11270, Cc08_g11430, Cc08_g11520, Cc08_g11630, Cc08_g11710, Cc08_g11720, Cc08_g11770, Cc08_g11790, Cc08_g11800, Cc08_g11900,
Cc08_g11920, Cc08_g11990, Cc08_g12060, Cc08_g12100, Cc08_g12230, Cc08_g12310, Cc08_g12330, Cc08_g12340, Cc08_g12410, Cc08_g12440, Cc08_g12490, Cc08_g12510, Cc08_g12530, Cc08_g12550, Cc08_g12670, Cc08_g12750, Cc08_g12810, Cc08_g12820, Cc08_g12850, Cc08_g12890, Cc08_g12910, Cc08_g12920, Cc08_g12950, Cc08_g12970, Cc08_g12980,
Cc08_g13030, Cc08_g13040, Cc08_g13050, Cc08_g13070, Cc08_g13180, Cc08_g13230, Cc08_g13300, Cc08_g13310, Cc08_g13390, Cc08_g13400, Cc08_g13430, Cc08_g13490, Cc08_g13550, Cc08_g13580, Cc08_g13610, Cc08_g13680, Cc08_g13750, Cc08_g13790, Cc08_g13810, Cc08_g13850, Cc08_g13880, Cc08_g13900, Cc08_g13950, Cc08_g13970, Cc08_g14040,
Cc08_g14060, Cc08_g14090, Cc08_g14160, Cc08_g14170, Cc08_g14410, Cc08_g14420, Cc08_g14440, Cc08_g14610, Cc08_g14640, Cc08_g14730, Cc08_g14770, Cc08_g14810, Cc08_g14820, Cc08_g14850, Cc08_g14860, Cc08_g14900, Cc08_g14910, Cc08_g14930, Cc08_g15000, Cc08_g15010, Cc08_g15040, Cc08_g15070, Cc08_g15100, Cc08_g15170, Cc08_g15290,
Cc08_g15360, Cc08_g15390, Cc08_g15410, Cc08_g15510, Cc08_g15560, Cc08_g15590, Cc08_g15600, Cc08_g15680, Cc08_g15690, Cc08_g15710, Cc08_g15780, Cc08_g15820, Cc08_g15830, Cc08_g15880, Cc08_g15920, Cc08_g15970, Cc08_g16000, Cc08_g16010, Cc08_g16130, Cc08_g16140, Cc08_g16230, Cc08_g16270, Cc08_g16400, Cc08_g16410, Cc08_g16430,
Cc08_g16440, Cc08_g16460, Cc08_g16470, Cc08_g16480, Cc08_g16510, Cc08_g16570, Cc08_g16610, Cc08_g16650, Cc08_g16670, Cc08_g16760, Cc08_g16800, Cc08_g16850, Cc08_g16890, Cc08_g16900, Cc08_g16920, Cc08_g16960, Cc08_g16970, Cc08_g16990, Cc08_g17000, Cc08_g17020, Cc08_g17040, Cc08_g17050, Cc08_g17070, Cc08_g17090, Cc08_g17120,
Cc08_g17140, Cc08_g17170, Cc09_g00060, Cc09_g00120, Cc09_g00140, Cc09_g00170, Cc09_g00180, Cc09_g00200, Cc09_g00240, Cc09_g00270, Cc09_g00380, Cc09_g00390, Cc09_g00400, Cc09_g00410, Cc09_g00420, Cc09_g00460, Cc09_g00480, Cc09_g00540, Cc09_g00560, Cc09_g00600, Cc09_g00630, Cc09_g00660, Cc09_g00680, Cc09_g00770, Cc09_g00830,
Cc09_g00860, Cc09_g00920, Cc09_g00960, Cc09_g00990, Cc09_g01000, Cc09_g01010, Cc09_g01030, Cc09_g01060, Cc09_g01080, Cc09_g01120, Cc09_g01150, Cc09_g01170, Cc09_g01190, Cc09_g01310, Cc09_g01390, Cc09_g01430, Cc09_g01440, Cc09_g01450, Cc09_g01510, Cc09_g01520, Cc09_g01580, Cc09_g01610, Cc09_g01620, Cc09_g01690, Cc09_g01870,
Cc09_g01880, Cc09_g01960, Cc09_g02050, Cc09_g02060, Cc09_g02090, Cc09_g02100, Cc09_g02160, Cc09_g02260, Cc09_g02270, Cc09_g02310, Cc09_g02320, Cc09_g02330, Cc09_g02370, Cc09_g02410, Cc09_g02480, Cc09_g02530, Cc09_g02550, Cc09_g02630, Cc09_g02690, Cc09_g02810, Cc09_g02910, Cc09_g02920, Cc09_g02940, Cc09_g02990, Cc09_g03050,
Cc09_g03070, Cc09_g03100, Cc09_g03150, Cc09_g03240, Cc09_g03250, Cc09_g03400, Cc09_g03410, Cc09_g03450, Cc09_g03550, Cc09_g03560, Cc09_g03630, Cc09_g03700, Cc09_g03840, Cc09_g03860, Cc09_g03990, Cc09_g04050, Cc09_g04070, Cc09_g04100, Cc09_g04150, Cc09_g04170, Cc09_g04190, Cc09_g04210, Cc09_g04450, Cc09_g04480, Cc09_g04520,
Cc09_g04580, Cc09_g04590, Cc09_g04600, Cc09_g04640, Cc09_g04660, Cc09_g04670, Cc09_g04690, Cc09_g04700, Cc09_g04740, Cc09_g04780, Cc09_g04860, Cc09_g05030, Cc09_g05040, Cc09_g05060, Cc09_g05280, Cc09_g05370, Cc09_g05420, Cc09_g05480, Cc09_g05500, Cc09_g05780, Cc09_g05810, Cc09_g05940, Cc09_g05990, Cc09_g06010, Cc09_g06060,
Cc09_g06070, Cc09_g06180, Cc09_g06300, Cc09_g06410, Cc09_g06440, Cc09_g06490, Cc09_g06640, Cc09_g06650, Cc09_g06680, Cc09_g06700, Cc09_g06770, Cc09_g06790, Cc09_g06820, Cc09_g06850, Cc09_g06890, Cc09_g06950, Cc09_g07180, Cc09_g07190, Cc09_g07200, Cc09_g07220, Cc09_g07260, Cc09_g07330, Cc09_g07370, Cc09_g07450, Cc09_g07540,
Cc09_g07550, Cc09_g07580, Cc09_g07810, Cc09_g07870, Cc09_g07900, Cc09_g07940, Cc09_g08060, Cc09_g08110, Cc09_g08140, Cc09_g08200, Cc09_g08210, Cc09_g08250, Cc09_g08290, Cc09_g08300, Cc09_g08340, Cc09_g08400, Cc09_g08430, Cc09_g08480, Cc09_g08500, Cc09_g08600, Cc09_g08780, Cc09_g08840, Cc09_g08850, Cc09_g08860, Cc09_g08960,
Cc09_g09020, Cc09_g09030, Cc09_g09060, Cc09_g09100, Cc09_g09140, Cc09_g09250, Cc09_g09270, Cc09_g09290, Cc09_g09300, Cc09_g09370, Cc09_g09380, Cc09_g09390, Cc09_g09470, Cc09_g09630, Cc09_g09690, Cc09_g09700, Cc09_g09860, Cc09_g09870, Cc09_g09880, Cc09_g09930, Cc09_g09980, Cc09_g10020, Cc09_g10030, Cc09_g10050, Cc09_g10080,
Cc09_g10130, Cc09_g10150, Cc09_g10160, Cc09_g10180, Cc09_g10190, Cc09_g10250, Cc09_g10270, Cc09_g10280, Cc09_g10310, Cc09_g10320, Cc09_g10360, Cc09_g10400, Cc09_g10530, Cc09_g10550, Cc09_g10590, Cc09_g10600, Cc09_g10620, Cc09_g10630, Cc09_g10660, Cc09_g10760, Cc09_g10790, Cc09_g10800, Cc09_g10820, Cc09_g10870, Cc09_g10920,
Cc10_g00070, Cc10_g00080, Cc10_g00090, Cc10_g00110, Cc10_g00120, Cc10_g00200, Cc10_g00210, Cc10_g00230, Cc10_g00240, Cc10_g00260, Cc10_g00270, Cc10_g00290, Cc10_g00390, Cc10_g00520, Cc10_g00640, Cc10_g00670, Cc10_g00690, Cc10_g00710, Cc10_g00730, Cc10_g00740, Cc10_g00810, Cc10_g00860, Cc10_g00930, Cc10_g00950, Cc10_g01000,
Cc10_g01060, Cc10_g01220, Cc10_g01270, Cc10_g01320, Cc10_g01350, Cc10_g01380, Cc10_g01390, Cc10_g01420, Cc10_g01500, Cc10_g01520, Cc10_g01530, Cc10_g01560, Cc10_g01580, Cc10_g01590, Cc10_g01630, Cc10_g01640, Cc10_g01680, Cc10_g01730, Cc10_g01740, Cc10_g01750, Cc10_g01800, Cc10_g01860, Cc10_g01880, Cc10_g01900, Cc10_g01910,
Cc10_g01990, Cc10_g02000, Cc10_g02120, Cc10_g02140, Cc10_g02200, Cc10_g02240, Cc10_g02320, Cc10_g02360, Cc10_g02380, Cc10_g02470, Cc10_g02570, Cc10_g02610, Cc10_g02630, Cc10_g02670, Cc10_g02730, Cc10_g02770, Cc10_g02780, Cc10_g02840, Cc10_g02920, Cc10_g03020, Cc10_g03130, Cc10_g03170, Cc10_g03180, Cc10_g03200, Cc10_g03260,
Cc10_g03280, Cc10_g03290, Cc10_g03330, Cc10_g03370, Cc10_g03410, Cc10_g03430, Cc10_g03550, Cc10_g03580, Cc10_g03640, Cc10_g03680, Cc10_g03740, Cc10_g03780, Cc10_g03810, Cc10_g03870, Cc10_g03890, Cc10_g03910, Cc10_g03920, Cc10_g03940, Cc10_g03950, Cc10_g03990, Cc10_g04090, Cc10_g04100, Cc10_g04110, Cc10_g04140, Cc10_g04180,
Cc10_g04220, Cc10_g04250, Cc10_g04260, Cc10_g04270, Cc10_g04310, Cc10_g04370, Cc10_g04460, Cc10_g04540, Cc10_g04550, Cc10_g04660, Cc10_g04690, Cc10_g04780, Cc10_g04810, Cc10_g04890, Cc10_g05040, Cc10_g05060, Cc10_g05140, Cc10_g05150, Cc10_g05200, Cc10_g05220, Cc10_g05340, Cc10_g05430, Cc10_g05440, Cc10_g05450, Cc10_g05520,
Cc10_g05540, Cc10_g05610, Cc10_g05670, Cc10_g05720, Cc10_g05840, Cc10_g06040, Cc10_g06160, Cc10_g06180, Cc10_g06330, Cc10_g06410, Cc10_g06480, Cc10_g06570, Cc10_g06580, Cc10_g06630, Cc10_g06670, Cc10_g06690, Cc10_g06730, Cc10_g06770, Cc10_g06780, Cc10_g06820, Cc10_g07050, Cc10_g07060, Cc10_g07110, Cc10_g07120, Cc10_g07190,
Cc10_g07240, Cc10_g07400, Cc10_g07490, Cc10_g07500, Cc10_g07520, Cc10_g07570, Cc10_g07580, Cc10_g07650, Cc10_g07720, Cc10_g07740, Cc10_g07780, Cc10_g07850, Cc10_g07910, Cc10_g07920, Cc10_g07930, Cc10_g07940, Cc10_g07970, Cc10_g08010, Cc10_g08020, Cc10_g08090, Cc10_g08110, Cc10_g08150, Cc10_g08180, Cc10_g08200, Cc10_g08240,
Cc10_g08250, Cc10_g08300, Cc10_g08370, Cc10_g08440, Cc10_g08480, Cc10_g08510, Cc10_g08530, Cc10_g08550, Cc10_g08580, Cc10_g08680, Cc10_g08700, Cc10_g08810, Cc10_g08870, Cc10_g08900, Cc10_g08960, Cc10_g09110, Cc10_g09130, Cc10_g09160, Cc10_g09200, Cc10_g09340, Cc10_g09360, Cc10_g09390, Cc10_g09400, Cc10_g09410, Cc10_g09600,
Cc10_g09690, Cc10_g09730, Cc10_g09810, Cc10_g09910, Cc10_g09940, Cc10_g10030, Cc10_g10190, Cc10_g10230, Cc10_g10240, Cc10_g10260, Cc10_g10300, Cc10_g10380, Cc10_g10410, Cc10_g10430, Cc10_g10500, Cc10_g10520, Cc10_g10620, Cc10_g10650, Cc10_g10670, Cc10_g10680, Cc10_g10690, Cc10_g10720, Cc10_g10860, Cc10_g10920, Cc10_g10940,
Cc10_g11030, Cc10_g11170, Cc10_g11300, Cc10_g11320, Cc10_g11380, Cc10_g11410, Cc10_g11490, Cc10_g11550, Cc10_g11560, Cc10_g11620, Cc10_g11660, Cc10_g11690, Cc10_g11740, Cc10_g11760, Cc10_g11770, Cc10_g11800, Cc10_g11820, Cc10_g11840, Cc10_g11860, Cc10_g11880, Cc10_g11940, Cc10_g11960, Cc10_g12000, Cc10_g12010, Cc10_g12030,
Cc10_g12120, Cc10_g12130, Cc10_g12160, Cc10_g12200, Cc10_g12450, Cc10_g12460, Cc10_g12560, Cc10_g12570, Cc10_g12580, Cc10_g12650, Cc10_g12660, Cc10_g12750, Cc10_g12910, Cc10_g12960, Cc10_g12970, Cc10_g13030, Cc10_g13040, Cc10_g13050, Cc10_g13110, Cc10_g13130, Cc10_g13200, Cc10_g13320, Cc10_g13370, Cc10_g13470, Cc10_g13490,
Cc10_g13520, Cc10_g13540, Cc10_g13570, Cc10_g13640, Cc10_g13670, Cc10_g13700, Cc10_g13750, Cc10_g14000, Cc10_g14010, Cc10_g14120, Cc10_g14140, Cc10_g14160, Cc10_g14530, Cc10_g14540, Cc10_g14610, Cc10_g14660, Cc10_g14750, Cc10_g14800, Cc10_g14880, Cc10_g15010, Cc10_g15060, Cc10_g15090, Cc10_g15190, Cc10_g15210, Cc10_g15270,
Cc10_g15280, Cc10_g15380, Cc10_g15420, Cc10_g15450, Cc10_g15520, Cc10_g15620, Cc10_g15680, Cc10_g15720, Cc10_g15730, Cc10_g15740, Cc10_g15780, Cc10_g15800, Cc10_g15850, Cc10_g15860, Cc10_g15880, Cc10_g15890, Cc10_g15920, Cc10_g15950, Cc10_g15970, Cc10_g15980, Cc10_g16090, Cc10_g16100, Cc10_g16130, Cc10_g16160, Cc10_g16180,
Cc10_g16190, Cc10_g16200, Cc10_g16210, Cc10_g16220, Cc10_g16230, Cc10_g16280, Cc10_g16360, Cc10_g16400, Cc10_g16470, Cc11_g00140, Cc11_g00240, Cc11_g00260, Cc11_g00270, Cc11_g00290, Cc11_g00310, Cc11_g00320, Cc11_g00330, Cc11_g00350, Cc11_g00410, Cc11_g00440, Cc11_g00540, Cc11_g00600, Cc11_g00660, Cc11_g00690, Cc11_g00700,
Cc11_g00820, Cc11_g00870, Cc11_g00920, Cc11_g00970, Cc11_g01090, Cc11_g01110, Cc11_g01190, Cc11_g01220, Cc11_g01240, Cc11_g01300, Cc11_g01360, Cc11_g01450, Cc11_g01530, Cc11_g01540, Cc11_g01620, Cc11_g01680, Cc11_g01730, Cc11_g01850, Cc11_g01900, Cc11_g01950, Cc11_g02000, Cc11_g02050, Cc11_g02090, Cc11_g02100, Cc11_g02250,
Cc11_g02320, Cc11_g02330, Cc11_g02420, Cc11_g02530, Cc11_g02550, Cc11_g02560, Cc11_g02640, Cc11_g02650, Cc11_g02680, Cc11_g02770, Cc11_g02910, Cc11_g03000, Cc11_g03040, Cc11_g03080, Cc11_g03130, Cc11_g03220, Cc11_g03230, Cc11_g03380, Cc11_g03420, Cc11_g03550, Cc11_g03640, Cc11_g03730, Cc11_g03740, Cc11_g03830, Cc11_g03850,
Cc11_g03900, Cc11_g03980, Cc11_g04020, Cc11_g04070, Cc11_g04100, Cc11_g04140, Cc11_g04150, Cc11_g04170, Cc11_g04200, Cc11_g04230, Cc11_g04280, Cc11_g04440, Cc11_g04490, Cc11_g04500, Cc11_g04530, Cc11_g04630, Cc11_g04650, Cc11_g04730, Cc11_g04780, Cc11_g05040, Cc11_g05100, Cc11_g05110, Cc11_g05180, Cc11_g05210, Cc11_g05230,
Cc11_g05250, Cc11_g05270, Cc11_g05320, Cc11_g05490, Cc11_g05620, Cc11_g05630, Cc11_g05650, Cc11_g05680, Cc11_g05730, Cc11_g05790, Cc11_g05850, Cc11_g05860, Cc11_g06060, Cc11_g06260, Cc11_g06400, Cc11_g06510, Cc11_g06700, Cc11_g06820, Cc11_g06900, Cc11_g06920, Cc11_g07070, Cc11_g07140, Cc11_g07150, Cc11_g07160, Cc11_g07170,
Cc11_g07220, Cc11_g07230, Cc11_g07550, Cc11_g07740, Cc11_g08000, Cc11_g08050, Cc11_g08170, Cc11_g08210, Cc11_g08240, Cc11_g08250, Cc11_g08290, Cc11_g08550, Cc11_g08570, Cc11_g08610, Cc11_g08670, Cc11_g08720, Cc11_g08840, Cc11_g09040, Cc11_g09100, Cc11_g09180, Cc11_g09200, Cc11_g09220, Cc11_g09230, Cc11_g09260, Cc11_g09290,
Cc11_g09320, Cc11_g09450, Cc11_g09530, Cc11_g09630, Cc11_g09800, Cc11_g09810, Cc11_g09880, Cc11_g09890, Cc11_g09900, Cc11_g09990, Cc11_g10010, Cc11_g10070, Cc11_g10100, Cc11_g10110, Cc11_g10140, Cc11_g10220, Cc11_g10280, Cc11_g10380, Cc11_g10560, Cc11_g10570, Cc11_g10640, Cc11_g10650, Cc11_g10660, Cc11_g10680, Cc11_g10780,
Cc11_g10920, Cc11_g10940, Cc11_g11200, Cc11_g11250, Cc11_g11340, Cc11_g11410, Cc11_g11420, Cc11_g11480, Cc11_g11500, Cc11_g11520, Cc11_g11570, Cc11_g11660, Cc11_g11810, Cc11_g11820, Cc11_g11830, Cc11_g11930, Cc11_g12070, Cc11_g12130, Cc11_g12140, Cc11_g12220, Cc11_g12280, Cc11_g12360, Cc11_g12430, Cc11_g12440, Cc11_g12470,
Cc11_g12600, Cc11_g12640, Cc11_g12660, Cc11_g12750, Cc11_g12770, Cc11_g12840, Cc11_g12870, Cc11_g12890, Cc11_g12990, Cc11_g13030, Cc11_g13110, Cc11_g13130, Cc11_g13160, Cc11_g13240, Cc11_g13250, Cc11_g13270, Cc11_g13350, Cc11_g13360, Cc11_g13370, Cc11_g13440, Cc11_g13450, Cc11_g13560, Cc11_g13580, Cc11_g13640, Cc11_g13670,
Cc11_g13690, Cc11_g13740, Cc11_g13790, Cc11_g13800, Cc11_g13810, Cc11_g13820, Cc11_g13850, Cc11_g13890, Cc11_g13900, Cc11_g13910, Cc11_g13920, Cc11_g13980, Cc11_g13990, Cc11_g14030, Cc11_g14090, Cc11_g14140, Cc11_g14170, Cc11_g14200, Cc11_g14240, Cc11_g14320, Cc11_g14340, Cc11_g14380, Cc11_g14420, Cc11_g14460, Cc11_g14620,
Cc11_g14640, Cc11_g14690, Cc11_g14720, Cc11_g14810, Cc11_g14860, Cc11_g14880, Cc11_g14920, Cc11_g14970, Cc11_g14980, Cc11_g14990, Cc11_g15040, Cc11_g15060, Cc11_g15080, Cc11_g15090, Cc11_g15120, Cc11_g15130, Cc11_g15150, Cc11_g15160, Cc11_g15180, Cc11_g15190, Cc11_g15200, Cc11_g15290, Cc11_g15300, Cc11_g15330, Cc11_g15350,
Cc11_g15360, Cc11_g15540, Cc11_g15600, Cc11_g15740, Cc11_g15770, Cc11_g15850, Cc11_g15890, Cc11_g15900, Cc11_g15920, Cc11_g15980, Cc11_g16020, Cc11_g16060, Cc11_g16090, Cc11_g16130, Cc11_g16180, Cc11_g16210, Cc11_g16380, Cc11_g16460, Cc11_g16510, Cc11_g16550, Cc11_g16690, Cc11_g16710, Cc11_g16730, Cc11_g16760, Cc11_g16780,
Cc11_g16810, Cc11_g16900, Cc11_g16970, Cc11_g16980, Cc11_g17000, Cc11_g17010, Cc11_g17070, Cc11_g17090, Cc11_g17100, Cc11_g17110, Cc11_g17130, Cc11_g17150, Cc11_g17210, Cc11_g17220, Cc11_g17230, Cc11_g17260, Cc11_g17270, Cc11_g17300, Cc11_g17350, Cc11_g17360, Cc11_g17370, Cc11_g17380, Cc11_g17480, Cc11_g17500, Cc11_g17510,
Cc11_g17520
